Protein homeostasis > ubiquitin-proteasome system > ubiquitin-fold protein deconjugation > SUMO deconjugation > peptidase (DeSI)
Medicago truncatula, MapMan bin assignment (PLAZA 5.0)

Identifier: 19.2.3.2.5
Parent bin: Protein homeostasis > ubiquitin-proteasome system > ubiquitin-fold protein deconjugation > SUMO deconjugation

Genes assigned to this bin (1):
- Medtr7g058510
